# RNA biosynthesis > organelle machinery > RNA polymerase activities > plastid-encoded RNA polymerase (PEP) complex > essential co-factor components > component PAP6/FLN1

Organism: Hordeum vulgare
Source: MapMan bin assignment (PLAZA 5.0)

Genes assigned to this bin (1):
- Horvu_MOREX_3H01G525100

Identifier: 15.6.1.2.2.6
Parent bin: RNA biosynthesis > organelle machinery > RNA polymerase activities > plastid-encoded RNA polymerase (PEP) complex > essential co-factor components
